Lipid metabolism > galactolipid and sulfolipid biosynthesis > UDP-sulfoquinovose:DAG sulfoquinovosyltransferase (SQD2)
Glycine max, MapMan bin assignment (MapMan store resource 533)

Identifier: 5.3.7
Parent bin: Lipid metabolism > galactolipid and sulfolipid biosynthesis

Genes assigned to this bin (4):
- LOC100780899 (sulfoquinovosyl transferase SQD2)
- LOC100803792 (sulfoquinovosyl transferase SQD2)
- LOC100804237 (sulfoquinovosyl transferase SQD2)
- LOC100807850 (sulfoquinovosyl transferase SQD2)
